Photosystem I in Levilactobacillus brevis LMT1-73

Genome GCF_003813165.1 (Bacilli); 1 of 17 orthologous groups present.

- Ycf37, Photosystem I assembly protein Ycf37, contains TPR repeats (COG5714): EGU21_RS09705 (WP_039107509.1, 226 aa)
Not found in this genome: PsaA (COG5701), PsaB (COG5702), PsaC (COG5703), PsaD (COG5704), PsaE (COG5705), PsaF (COG5706), PsaI (COG5707), PsaJ (COG5708), PsaK (COG5709), PsaL (COG5710), PsaM (COG5711), Ycf4 (COG5712), Ycf3 (COG5713), Ycf33 (COG5715), LHCA5 (COG5743), PsaX (COG5745)
